A KEGG organism pathway
Organism: Affinundibacterium cyanobacteriorum (Prokaryotes > Bacteria > Betaproteobacteria > Affinundibacterium)
Projected from a reference pathway through KEGG orthologs, so not all of it need apply to this organism.
Only part of this genome's gene assignments is listed here.

## Reaction sequence 1 (genes listed for only part of it)
1. UDP-N-acetyl-alpha-D-glucosamine => UDP-3-O-(3-hydroxytetradecanoyl)-N-acetylglucosamine. (3R)-3-Hydroxytetradecanoyl-[acyl-carrier protein] + UDP-N-acetyl-alpha-D-glucosamine <=> Acyl-carrier protein + UDP-3-O-(3-hydroxytetradecanoyl)-N-acetylglucosamine (R04567, EC 2.3.1.129). Catalysed by UDP-N-acetylglucosamine acyltransferase: lpxA (RF679_09235).
2. UDP-3-O-(3-hydroxytetradecanoyl)-N-acetylglucosamine => UDP-3-O-(3-hydroxytetradecanoyl)-D-glucosamine. UDP-3-O-(3-hydroxytetradecanoyl)-N-acetylglucosamine + H2O <=> UDP-3-O-(3-hydroxytetradecanoyl)-D-glucosamine + Acetate (R04587, EC 3.5.1.108). Catalysed by UDP-3-O-[3-hydroxymyristoyl] N-acetylglucosamine deacetylase: lpxC (RF679_15105).
3. UDP-3-O-(3-hydroxytetradecanoyl)-D-glucosamine => UDP-2,3-bis(3-hydroxytetradecanoyl)glucosamine. UDP-3-O-(3-hydroxytetradecanoyl)-D-glucosamine + (3R)-3-Hydroxytetradecanoyl-[acyl-carrier protein] <=> UDP-2,3-bis(3-hydroxytetradecanoyl)glucosamine + Acyl-carrier protein (R04550, EC 2.3.1.191). Catalysed by UDP-3-O-[3-hydroxymyristoyl] glucosamine N-acyltransferase: lpxD (RF679_09225).
4. UDP-2,3-bis(3-hydroxytetradecanoyl)glucosamine => Lipid X. Reaction R04549.
5. UDP-2,3-bis(3-hydroxytetradecanoyl)glucosamine + Lipid X => Lipid A disaccharide. UDP-2,3-bis(3-hydroxytetradecanoyl)glucosamine + Lipid X <=> UDP + Lipid A disaccharide (R04606, EC 2.4.1.182). Catalysed by lipid-A-disaccharide synthase: lpxB (RF679_09240).
6. Lipid A disaccharide => 2,3,2'3'-Tetrakis(3-hydroxytetradecanoyl)-D-glucosaminyl-1,6-beta-D-glucosamine 1,4'-bisphosphate. ATP + Lipid A disaccharide <=> ADP + 2,3,2'3'-Tetrakis(3-hydroxytetradecanoyl)-D-glucosaminyl-1,6-beta-D-glucosamine 1,4'-bisphosphate (R04657, EC 2.7.1.130). Catalysed by tetraacyldisaccharide 4'-kinase: lpxK (RF679_12940).
7. 2,3,2'3'-Tetrakis(3-hydroxytetradecanoyl)-D-glucosaminyl-1,6-beta-D-glucosamine 1,4'-bisphosphate => 3-Deoxy-D-manno-octulosonyl-lipid IV(A). 2,3,2'3'-Tetrakis(3-hydroxytetradecanoyl)-D-glucosaminyl-1,6-beta-D-glucosamine 1,4'-bisphosphate + CMP-3-deoxy-D-manno-octulosonate <=> 3-Deoxy-D-manno-octulosonyl-lipid IV(A) + CMP (R04658, EC 2.4.99.12). Catalysed by 3-deoxy-D-manno-octulosonic-acid transferase: waaA (RF679_06445).
8. 3-Deoxy-D-manno-octulosonyl-lipid IV(A) => KDO2-lipid IVA. 3-Deoxy-D-manno-octulosonyl-lipid IV(A) + CMP-3-deoxy-D-manno-octulosonate <=> KDO2-lipid IVA + CMP (R05074, EC 2.4.99.13). Catalysed by 3-deoxy-D-manno-octulosonic-acid transferase: waaA.
9. KDO2-lipid IVA => Lauroyl-KDO2-lipid IV(A). Reaction R05146.
10. Lauroyl-KDO2-lipid IV(A) => KDO2-lipid A. Reaction R05075.

## Further reactions
* 4'-Dephosphorylated 1-PEtN-KDO-lipid A => H. pylori KDO-lipid A. 4'-Dephosphorylated 1-PEtN-KDO-lipid A + H2O <=> H. pylori KDO-lipid A + (R)-3-(Tetradecanoyloxy)hexadecanoic acid (R12204, EC 3.1.1.-). Catalysed by lipid A 3-O-deacylase: RF679_11485.
* KDO2-lipid A => 3'-O-Deacylated KDO2-lipid A. KDO2-lipid A + H2O <=> 3'-O-Deacylated KDO2-lipid A + (R)-3-(Tetradecanoyloxy)tetradecanoic acid (R12196, EC 3.1.1.-). Catalysed by lipid A 3-O-deacylase: RF679_11485.
* 3-Deoxy-D-manno-octulosonyl-lipid IV(A) + CMP-3-deoxy-D-manno-octulosonate <=> Di[3-deoxy-D-manno-octulosonyl]-lipid IV(A) + CMP (R06285, EC 2.4.99.13). Catalysed by 3-deoxy-D-manno-octulosonic-acid transferase: waaA.

Name of this pathway: Lipopolysaccharide biosynthesis - Affinundibacterium cyanobacteriorum
KEGG pathway ucy00540
Class: Metabolism > Glycan biosynthesis and metabolism
